A KEGG organism pathway
Organism: Planococcus versutus (Prokaryotes > Bacteria > Bacilli > Planococcus)
Derived from the reference map by orthology, which does not show that the pathway is active here.

Reaction sequence 1 (genes listed for only part of it)
1) Ammonia => Carbamoyl phosphate. Reaction R00149. No gene is listed for this step.
2) Carbamoyl phosphate + L-Ornithine => L-Citrulline. Reaction R01398. No gene is listed for this step.
3) L-Citrulline + L-Aspartate => N-(L-Arginino)succinate. ATP + L-Citrulline + L-Aspartate <=> AMP + Diphosphate + N-(L-Arginino)succinate (R01954, EC 6.3.4.5). Catalysed by argininosuccinate synthase: I858_015535.
4) N-(L-Arginino)succinate => L-Arginine + Fumarate. N-(L-Arginino)succinate <=> Fumarate + L-Arginine (R01086, EC 4.3.2.1). Catalysed by argininosuccinate lyase: I858_015540.
5) L-Arginine => L-Ornithine + Urea. L-Arginine + H2O <=> L-Ornithine + Urea (R00551, EC 3.5.3.1). Catalysed by arginase: I858_006945.

Further reactions
Ammonia => L-Glutamine. ATP + L-Glutamate + Ammonia <=> ADP + Orthophosphate + L-Glutamine (R00253, EC 6.3.1.2). Catalysed by glutamine synthetase: I858_013595.
L-Glutamate <=> Ammonia. L-Glutamate + NAD+ + H2O <=> 2-Oxoglutarate + Ammonia + NADH + H+ (R00243, EC 1.4.1.2, 1.4.1.3). Catalysed by glutamate dehydrogenase: I858_002105; glutamate dehydrogenase (NAD(P)+): I858_006020.
L-Glutamate <=> Ammonia. L-Glutamate + NADP+ + H2O <=> 2-Oxoglutarate + Ammonia + NADPH + H+ (R00248, EC 1.4.1.3, 1.4.1.4). Catalysed by glutamate dehydrogenase (NAD(P)+): I858_006020; glutamate dehydrogenase (NADP+): I858_003905.
L-Glutamine => Ammonia. L-Glutamine + H2O <=> L-Glutamate + Ammonia (R00256, EC 3.5.1.2). Catalysed by glutaminase: I858_010095; phosphoribosylformylglycinamidine synthase subunit PurQ / glutaminase: I858_003435.
2-Oxoglutarate => L-Glutamate. L-Aspartate + 2-Oxoglutarate <=> Oxaloacetate + L-Glutamate (R00355, EC 2.6.1.1). Catalysed by aspartate aminotransferase: I858_014100.

Name of this pathway: Arginine biosynthesis - Planococcus versutus
KEGG pathway pll00220
Class: Metabolism > Amino acid metabolism
